L-alanine degradation via dehydrogenase pathway in Streptohalobacillus salinus

Class: Amino-acid degradation. Proteins placed by automatic annotation (unreviewed entries).

Sub-pathway: NH(3) and pyruvate from L-alanine
Step 1 of 1: alanine dehydrogenase (EC 1.4.1.1). Genes: DES38_11621 (A0A2V3W2B6)
  L-alanine + NAD(+) + H2O = pyruvate + NH4(+) + NADH + H(+) [RHEA:18405]
